Cytoskeleton organisation > microfilament network > actin polymerisation > fimbrin actin-crosslinking factor
Cucumis sativus L., MapMan bin assignment (PLAZA 5.0)

Identifier: 20.2.2.4
Parent bin: Cytoskeleton organisation > microfilament network > actin polymerisation

Genes assigned to this bin (4):
CsaV3_7G002890, CsaV3_3G004520, CsaV3_7G026850, CsaV3_5G014600
